5,6,7,8-tetrahydromethanopterin biosynthesis in Methanobacterium congolense

Class: Cofactor biosynthesis. Proteins placed by automatic annotation (unreviewed entries).

Member: dihydroneopterin aldolase (EC 4.1.2.25). Genes: mptD (MCBB_0227, A0A1D3KZR2)
  7,8-dihydroneopterin = 6-hydroxymethyl-7,8-dihydropterin + glycolaldehyde [RHEA:10540]
Member: 2-amino-4-hydroxy-6-hydroxymethyldihydropteridine diphosphokinase (EC 2.7.6.3). Genes: mptE (MCBB_1705, A0A1D3L461)
  6-hydroxymethyl-7,8-dihydropterin + ATP = (7,8-dihydropterin-6-yl)methyl diphosphate + AMP + H(+) [RHEA:11412]
Member: GTP cyclohydrolase IV (EC 3.5.4.39). Genes: mptA (MCBB_2018, A0A1D3L4V2)
  GTP + H2O = 7,8-dihydroneopterin 2',3'-cyclic phosphate + formate + diphosphate + H(+) [RHEA:25860]
Member: beta-ribofuranosylphenol 5'-phosphate synthase (EC 2.4.2.54). Genes: MCBB_0706 (A0A1D3L1A4)
  5-phospho-alpha-D-ribose 1-diphosphate + 4-hydroxybenzoate + H(+) = 4-(beta-D-ribofuranosyl)phenol 5'-phosphate + CO2 + diphosphate [RHEA:48556]
